Organism: Gallus gallus

Ligands in cell-cell communication lists:
[this receptor]: listed by ConnectomeDB2025; inferred from the human pair; PMID 20952682
CD72: listed by ConnectomeDB2025; inferred from the human pair; PMID 1711157, 8757302, 8806810
IL6 (Interleukin-6): listed by ConnectomeDB2025; inferred from the human pair; PMID 27096320

Receptor: CD5